# Cell cycle organisation > DNA replication > preinitiation > MCM replicative DNA helicase complex

Organism: Calamus simplicifolius
Source: MapMan bin assignment (PLAZA 5.0)

Cell cycle organisation > DNA replication > preinitiation > MCM replicative DNA helicase complex > component MCM2 (1):
CALSI_Maker00002792

Cell cycle organisation > DNA replication > preinitiation > MCM replicative DNA helicase complex > component MCM3 (1):
CALSI_Maker00030149

Cell cycle organisation > DNA replication > preinitiation > MCM replicative DNA helicase complex > component MCM4 (1):
CALSI_Maker00041331

Cell cycle organisation > DNA replication > preinitiation > MCM replicative DNA helicase complex > component MCM6 (1):
CALSI_Maker00016181

Cell cycle organisation > DNA replication > preinitiation > MCM replicative DNA helicase complex > component MCM7 (1):
CALSI_Maker00040518

Cell cycle organisation > DNA replication > preinitiation > MCM replicative DNA helicase complex > associated component ETG1 (1):
CALSI_Maker00033519

Cell cycle organisation > DNA replication > preinitiation > MCM replicative DNA helicase complex > associated component BICE1 (2):
CALSI_Maker00001020, CALSI_Maker00045040

Identifier: 13.2.1.2
Parent bin: Cell cycle organisation > DNA replication > preinitiation
Child terms with annotated genes: Cell cycle organisation > DNA replication > preinitiation > MCM replicative DNA helicase complex > component MCM2 (1); Cell cycle organisation > DNA replication > preinitiation > MCM replicative DNA helicase complex > component MCM3 (1); Cell cycle organisation > DNA replication > preinitiation > MCM replicative DNA helicase complex > component MCM4 (1); Cell cycle organisation > DNA replication > preinitiation > MCM replicative DNA helicase complex > component MCM6 (1); Cell cycle organisation > DNA replication > preinitiation > MCM replicative DNA helicase complex > component MCM7 (1); Cell cycle organisation > DNA replication > preinitiation > MCM replicative DNA helicase complex > associated component ETG1 (1); Cell cycle organisation > DNA replication > preinitiation > MCM replicative DNA helicase complex > associated component BICE1 (2)
